# Aminoacyl-tRNA biosynthesis - Acinetobacter haemolyticus
KEGG pathway ahl00970
Organism: Acinetobacter haemolyticus (Prokaryotes > Bacteria > other Gammaproteobacteria > Acinetobacter)
Projected from a reference pathway through KEGG orthologs, so not all of it need apply to this organism.
Class: Genetic Information Processing > Translation

Reactions
L-Tyrosine => L-Tyrosyl-tRNA(Tyr). ATP + L-Tyrosine + tRNA(Tyr) <=> AMP + Diphosphate + L-Tyrosyl-tRNA(Tyr) (R02918, EC 6.1.1.1). Catalysed by tyrosyl-tRNA synthetase: AHTJS_00075.
L-Alanine => L-Alanyl-tRNA. ATP + L-Alanine + tRNA(Ala) <=> AMP + Diphosphate + L-Alanyl-tRNA (R03038, EC 6.1.1.7). Catalysed by alanyl-tRNA synthetase: AHTJS_09910.
L-Arginine => L-Arginyl-tRNA(Arg). ATP + L-Arginine + tRNA(Arg) <=> AMP + Diphosphate + L-Arginyl-tRNA(Arg) (R03646, EC 6.1.1.19). Catalysed by arginyl-tRNA synthetase: AHTJS_16070.
L-Asparaginyl-tRNA(Asn) => L-Aspartyl-tRNA(Asn). L-Asparaginyl-tRNA(Asn) + L-Glutamate + Orthophosphate + ADP <=> L-Aspartyl-tRNA(Asn) + L-Glutamine + ATP + H2O (R04212, EC 6.3.5.6). Catalysed by aspartyl-tRNA(Asn)/glutamyl-tRNA(Gln) amidotransferase subunit A: AHTJS_03575; aspartyl-tRNA(Asn)/glutamyl-tRNA(Gln) amidotransferase subunit B: gatB (AHTJS_03570); aspartyl-tRNA(Asn)/glutamyl-tRNA(Gln) amidotransferase subunit C: AHTJS_03580.
L-Cysteine => L-Cysteinyl-tRNA(Cys). ATP + L-Cysteine + tRNA(Cys) <=> AMP + Diphosphate + L-Cysteinyl-tRNA(Cys) (R03650, EC 6.1.1.16). Catalysed by cysteinyl-tRNA synthetase: AHTJS_05140.
L-Glutamine => Glutaminyl-tRNA. ATP + L-Glutamine + tRNA(Gln) <=> AMP + Diphosphate + Glutaminyl-tRNA (R03652, EC 6.1.1.18). Catalysed by glutaminyl-tRNA synthetase: AHTJS_09685.
Glutaminyl-tRNA => L-Glutamyl-tRNA(Gln). Glutaminyl-tRNA + L-Glutamate + Orthophosphate + ADP <=> L-Glutamyl-tRNA(Gln) + L-Glutamine + ATP + H2O (R03905, EC 6.3.5.7). Catalysed by aspartyl-tRNA(Asn)/glutamyl-tRNA(Gln) amidotransferase subunit A: AHTJS_03575; aspartyl-tRNA(Asn)/glutamyl-tRNA(Gln) amidotransferase subunit B: gatB; aspartyl-tRNA(Asn)/glutamyl-tRNA(Gln) amidotransferase subunit C: AHTJS_03580.
Glycine => Glycyl-tRNA(Gly). ATP + Glycine + tRNA(Gly) <=> AMP + Diphosphate + Glycyl-tRNA(Gly) (R03654, EC 6.1.1.14). Catalysed by glycyl-tRNA synthetase alpha chain: AHTJS_01840; glycyl-tRNA synthetase beta chain: AHTJS_01835.
L-Histidine => L-Histidyl-tRNA(His). ATP + L-Histidine + tRNA(His) <=> AMP + Diphosphate + L-Histidyl-tRNA(His) (R03655, EC 6.1.1.21). Catalysed by histidyl-tRNA synthetase: AHTJS_02815.
L-Isoleucine => L-Isoleucyl-tRNA(Ile). ATP + L-Isoleucine + tRNA(Ile) <=> AMP + Diphosphate + L-Isoleucyl-tRNA(Ile) (R03656, EC 6.1.1.5). Catalysed by isoleucyl-tRNA synthetase: AHTJS_16630.
L-Leucine => L-Leucyl-tRNA. ATP + L-Leucine + tRNA(Leu) <=> AMP + Diphosphate + L-Leucyl-tRNA (R03657, EC 6.1.1.4). Catalysed by leucyl-tRNA synthetase: AHTJS_13830.
L-Lysine => L-Lysyl-tRNA. ATP + L-Lysine + tRNA(Lys) <=> AMP + Diphosphate + L-Lysyl-tRNA (R03658, EC 6.1.1.6). Catalysed by lysyl-tRNA synthetase, class II: AHTJS_05085.
L-Methionyl-tRNA + 10-Formyltetrahydrofolate <=> Tetrahydrofolate + N-Formylmethionyl-tRNA (R03940, EC 2.1.2.9). Catalysed by methionyl-tRNA formyltransferase: AHTJS_00150.
L-Phenylalanine => L-Phenylalanyl-tRNA(Phe). ATP + L-Phenylalanine + tRNA(Phe) <=> AMP + Diphosphate + L-Phenylalanyl-tRNA(Phe) (R03660, EC 6.1.1.20). Catalysed by phenylalanyl-tRNA synthetase alpha chain: AHTJS_13080; phenylalanyl-tRNA synthetase beta chain: AHTJS_13075.
L-Proline => L-Prolyl-tRNA(Pro). ATP + L-Proline + tRNA(Pro) <=> AMP + Diphosphate + L-Prolyl-tRNA(Pro) (R03661, EC 6.1.1.15). Catalysed by prolyl-tRNA synthetase: AHTJS_03370.
L-Serine => L-Seryl-tRNA(Ser). ATP + L-Serine + tRNA(Ser) <=> AMP + Diphosphate + L-Seryl-tRNA(Ser) (R03662, EC 6.1.1.11). Catalysed by seryl-tRNA synthetase: AHTJS_03890.
L-Threonine => L-Threonyl-tRNA(Thr). ATP + L-Threonine + tRNA(Thr) <=> AMP + Diphosphate + L-Threonyl-tRNA(Thr) (R03663, EC 6.1.1.3). Catalysed by threonyl-tRNA synthetase: AHTJS_13170.
L-Tryptophan => L-Tryptophanyl-tRNA(Trp). ATP + L-Tryptophan + tRNA(Trp) <=> AMP + Diphosphate + L-Tryptophanyl-tRNA(Trp) (R03664, EC 6.1.1.2). Catalysed by tryptophanyl-tRNA synthetase: AHTJS_04065.
L-Valine => L-Valyl-tRNA(Val). ATP + L-Valine + tRNA(Val) <=> AMP + Diphosphate + L-Valyl-tRNA(Val) (R03665, EC 6.1.1.9). Catalysed by valyl-tRNA synthetase: AHTJS_03800.
L-Aspartate => L-Aspartyl-tRNA(Asp). tRNA(Asp) + L-Aspartate + ATP <=> L-Aspartyl-tRNA(Asp) + Diphosphate + AMP (R05577, EC 6.1.1.12). Catalysed by aspartyl-tRNA synthetase: AHTJS_02970.
L-Glutamate => L-Glutamyl-tRNA(Glu). tRNA(Glu) + L-Glutamate + ATP <=> L-Glutamyl-tRNA(Glu) + Diphosphate + AMP (R05578, EC 6.1.1.17). Catalysed by glutamyl-tRNA synthetase: AHTJS_01290.
L-Serine => L-Seryl-tRNA(Sec). ATP + L-Serine + tRNA(Sec) <=> AMP + Diphosphate + L-Seryl-tRNA(Sec) (R08218, EC 6.1.1.11). Catalysed by seryl-tRNA synthetase: AHTJS_03890.

Other genes on the map
AHTJS_14025: tRNA-Ala [K14218]
AHTJS_15855: tRNA-Ala [K14218]
AHTJS_16665: tRNA-Ala [K14218]
AHTJS_02615: tRNA-Ala [K14218]
AHTJS_12960: tRNA-Ala [K14218]
AHTJS_01285: tRNA-Ala [K14218]
AHTJS_00090: tRNA-Ala [K14218]
AHTJS_02315: tRNA-Arg [K14219]
AHTJS_02320: tRNA-Arg [K14219]
AHTJS_12760: tRNA-Arg [K14219]
AHTJS_02335: tRNA-Arg [K14219]
AHTJS_03695: tRNA-Arg [K14219]
AHTJS_09525: tRNA-Arg [K14219]
AHTJS_10420: tRNA-Arg [K14219]
AHTJS_10165: tRNA-Asn [K14220]
AHTJS_10170: tRNA-Asn [K14220]
AHTJS_10160: tRNA-Asn [K14220]
AHTJS_04930: tRNA-Asn [K14220]
AHTJS_03440: tRNA-Asp [K14221]
AHTJS_03445: tRNA-Asp [K14221]
AHTJS_03455: tRNA-Asp [K14221]
AHTJS_11550: tRNA-Cys [K14222]
AHTJS_12135: tRNA-Gln [K14223]
AHTJS_12120: tRNA-Gln [K14223]
AHTJS_12125: tRNA-Gln [K14223]
AHTJS_12130: tRNA-Gln [K14223]
AHTJS_01265: tRNA-Glu [K14224]
AHTJS_01280: tRNA-Glu [K14224]
AHTJS_10630: tRNA-Glu [K14224]
AHTJS_01270: tRNA-Glu [K14224]
AHTJS_16215: tRNA-Gly [K14225]
AHTJS_05135: tRNA-Gly [K14225]
AHTJS_15110: tRNA-Gly [K14225]
AHTJS_16210: tRNA-Gly [K14225]
AHTJS_12755: tRNA-His [K14226]
AHTJS_00085: tRNA-Ile [K14227]
AHTJS_02610: tRNA-Ile [K14227]
AHTJS_14030: tRNA-Ile [K14227]
AHTJS_15860: tRNA-Ile [K14227]
AHTJS_16670: tRNA-Ile [K14227]
AHTJS_12965: tRNA-Ile [K14227]
AHTJS_10415: tRNA-Ile [K14227]
AHTJS_11555: tRNA-Leu [K14228]
AHTJS_02880: tRNA-Leu [K14228]
AHTJS_05435: tRNA-Leu [K14228]
AHTJS_05445: tRNA-Leu [K14228]
AHTJS_11565: tRNA-Leu [K14228]
AHTJS_14835: tRNA-Leu [K14228]
AHTJS_14425: tRNA-Lys [K14229]
AHTJS_14430: tRNA-Lys [K14229]
AHTJS_09060: tRNA-Met [K14230]
AHTJS_09145: tRNA-Met [K14230]
AHTJS_12030: tRNA-Met [K14230]
AHTJS_12035: tRNA-Met [K14230]
AHTJS_14825: tRNA-Met [K14230]
AHTJS_14830: tRNA-Met [K14230]
AHTJS_01110: tRNA-Phe [K14231]
AHTJS_01115: tRNA-Phe [K14231]
AHTJS_12765: tRNA-Pro [K14232]
AHTJS_12750: tRNA-Pro [K14232]
AHTJS_01015: tRNA-Ser [K14233]
AHTJS_06080: tRNA-Ser [K14233]
AHTJS_02310: tRNA-Ser [K14233]
AHTJS_04245: tRNA-Ser [K14233]
AHTJS_00975: tRNA-Thr [K14234]
AHTJS_15105: tRNA-Thr [K14234]
AHTJS_15120: tRNA-Thr [K14234]
AHTJS_15095: tRNA-Trp [K14235]
AHTJS_05440: tRNA-Trp [K14235]
AHTJS_05450: tRNA-Trp [K14235]
AHTJS_15115: tRNA-Tyr [K14236]
AHTJS_05665: tRNA-Val [K14237]
AHTJS_03450: tRNA-Val [K14237]
AHTJS_03460: tRNA-Val [K14237]
AHTJS_03435: tRNA-Val [K14237]
